Hyaluronan biosynthesis in Austrofundulus limnaeus

Class: Glycan biosynthesis. Proteins placed by automatic annotation (unreviewed entries).

Member: hyaluronan synthase (EC 2.4.1.212). Genes: has2 (A0A2I4B9D3)
  N-acetyl-beta-D-glucosaminyl-(1->4)-[hyaluronan](n) + UDP-alpha-D-glucuronate = [hyaluronan](n+1) + UDP + H(+) [RHEA:12528]
  [hyaluronan](n) + UDP-N-acetyl-alpha-D-glucosamine = N-acetyl-beta-D-glucosaminyl-(1->4)-[hyaluronan](n) + UDP + H(+) [RHEA:20465]
